Lipoic acid metabolism - Iodobacter fluviatilis
KEGG pathway ifl00785
Organism: Iodobacter fluviatilis (Prokaryotes > Bacteria > Betaproteobacteria > Iodobacter)
Derived from the reference map by orthology, which does not show that the pathway is active here.
Only part of this genome's gene assignments is listed here.
Class: Metabolism > Metabolism of cofactors and vitamins

Pyruvate oxidation, pyruvate => acetyl-CoA (module M00307, complete in this genome):
1) Pyruvate + Thiamin diphosphate => 2-(alpha-Hydroxyethyl)thiamine diphosphate. Pyruvate + Thiamin diphosphate <=> 2-(alpha-Hydroxyethyl)thiamine diphosphate + CO2 (R00014, EC 1.2.4.1). Catalysed by pyruvate dehydrogenase E1 component: aceE (C1H71_12240).
2) 2-(alpha-Hydroxyethyl)thiamine diphosphate + Enzyme N6-(lipoyl)lysine <=> [Dihydrolipoyllysine-residue acetyltransferase] S-acetyldihydrolipoyllysine + Thiamin diphosphate (R03270, EC 1.2.4.1). Catalysed by pyruvate dehydrogenase E1 component: aceE.
3) [Dihydrolipoyllysine-residue acetyltransferase] S-acetyldihydrolipoyllysine => Acetyl-CoA + Enzyme N6-(dihydrolipoyl)lysine. Acetyl-CoA + Enzyme N6-(dihydrolipoyl)lysine <=> CoA + [Dihydrolipoyllysine-residue acetyltransferase] S-acetyldihydrolipoyllysine (R02569, EC 2.3.1.12). Catalysed by pyruvate dehydrogenase E2 component (dihydrolipoyllysine-residue acetyltransferase): aceF (C1H71_12235).
  Alternative to steps 1-3: Pyruvate => Acetyl-CoA. Pyruvate + CoA + NAD+ <=> Acetyl-CoA + CO2 + NADH + H+ (R00209, EC 1.2.1.104). Catalysed by pyruvate dehydrogenase E1 component: aceE; dihydrolipoyl dehydrogenase: lpdA (C1H71_12230), lpdA (C1H71_15620); pyruvate dehydrogenase E2 component (dihydrolipoyllysine-residue acetyltransferase): aceF.
4) Enzyme N6-(dihydrolipoyl)lysine <=> Enzyme N6-(lipoyl)lysine. Enzyme N6-(dihydrolipoyl)lysine + NAD+ <=> Enzyme N6-(lipoyl)lysine + NADH + H+ (R07618, EC 1.8.1.4). Catalysed by dihydrolipoyl dehydrogenase: lpdA.

Lipoic acid biosynthesis, plants and bacteria, octanoyl-ACP => dihydrolipoyl-E2/H (module M00881, complete in this genome):
1) Octanoyl-[acp] => [Lipoyl-carrier protein E2]-N6-octanoyl-L-lysine. Octanoyl-[acp] + Lipoyl-carrier protein E2 <=> [Lipoyl-carrier protein E2]-N6-octanoyl-L-lysine + Acyl-carrier protein (R12427, EC 2.3.1.181). Catalysed by lipoyl(octanoyl) transferase: C1H71_12980.
2) [Lipoyl-carrier protein E2]-N6-octanoyl-L-lysine => Enzyme N6-(dihydrolipoyl)lysine. [Lipoyl-carrier protein E2]-N6-octanoyl-L-lysine + [Fe-S] cluster scaffold protein carrying a [4Fe-4S]2+ cluster + 2 S-Adenosyl-L-methionine + 2 Reduced [2Fe-2S] ferredoxin + 8 H+ <=> Enzyme N6-(dihydrolipoyl)lysine + [Fe-S] cluster scaffold protein + 2 Hydrogen sulfide + 4 Fe2+ + 2 L-Methionine + 2 5'-Deoxyadenosine + 2 Oxidized [2Fe-2S] ferredoxin (R12423, EC 2.8.1.8). Catalysed by lipoyl synthase: lipA (C1H71_12985).
3) From the substrate of step 1: Octanoyl-[acp] => [Glycine cleavage system H]-N6-octanoyl-L-lysine. Octanoyl-[acp] + Glycine cleavage system H <=> [Glycine cleavage system H]-N6-octanoyl-L-lysine + Acyl-carrier protein (R12428, EC 2.3.1.181). Catalysed by lipoyl(octanoyl) transferase: C1H71_12980.
4) [Glycine cleavage system H]-N6-octanoyl-L-lysine => Dihydrolipoylprotein. [Glycine cleavage system H]-N6-octanoyl-L-lysine + [Fe-S] cluster scaffold protein carrying a [4Fe-4S]2+ cluster + 2 S-Adenosyl-L-methionine + 2 Reduced [2Fe-2S] ferredoxin + 8 H+ <=> Dihydrolipoylprotein + [Fe-S] cluster scaffold protein + 2 Hydrogen sulfide + 4 Fe2+ + 2 L-Methionine + 2 5'-Deoxyadenosine + 2 Oxidized [2Fe-2S] ferredoxin (R12424, EC 2.8.1.8). Catalysed by lipoyl synthase: lipA.

Glycine cleavage system (module M00621, complete in this genome):
1) Glycine + Lipoylprotein <=> [Protein]-S8-aminomethyldihydrolipoyllysine + CO2 (R03425, EC 1.4.4.2). Catalysed by glycine cleavage system P protein (glycine dehydrogenase): gcvP (C1H71_01735).
2) [Protein]-S8-aminomethyldihydrolipoyllysine + Tetrahydrofolate <=> Dihydrolipoylprotein + 5,10-Methylenetetrahydrofolate + Ammonia (R04125, EC 2.1.2.10). Catalysed by glycine cleavage system T protein (aminomethyltransferase): gcvT (C1H71_01725).
3) Dihydrolipoylprotein <=> Lipoylprotein. Dihydrolipoylprotein + NAD+ <=> Lipoylprotein + NADH + H+ (R03815, EC 1.8.1.4). Catalysed by dihydrolipoyl dehydrogenase: lpdA.
4) From the substrate of step 2: Glycine + Tetrahydrofolate => Ammonia + 5,10-Methylenetetrahydrofolate. Glycine + Tetrahydrofolate + NAD+ <=> 5,10-Methylenetetrahydrofolate + Ammonia + CO2 + NADH + H+ (R01221, EC 1.4.1.27). Catalysed by glycine cleavage system P protein (glycine dehydrogenase): gcvP; dihydrolipoyl dehydrogenase: lpdA; glycine cleavage system T protein (aminomethyltransferase): gcvT; glycine cleavage system H protein: gcvH (C1H71_01730).

Further reactions:
  2-Oxoglutarate + Thiamin diphosphate => 3-Carboxy-1-hydroxypropyl-ThPP. 2-Oxoglutarate + Thiamin diphosphate <=> 3-Carboxy-1-hydroxypropyl-ThPP + CO2 (R00621, EC 1.2.4.2). Catalysed by 2-oxoglutarate dehydrogenase E1 component: sucA (C1H71_15610).
  3-Carboxy-1-hydroxypropyl-ThPP + Enzyme N6-(lipoyl)lysine <=> [Dihydrolipoyllysine-residue succinyltransferase] S-succinyldihydrolipoyllysine + Thiamin diphosphate (R03316, EC 1.2.4.2). Catalysed by 2-oxoglutarate dehydrogenase E1 component: sucA.

Modules complete in this genome:
  Glycine cleavage system (M00621)
  Pyruvate oxidation, pyruvate => acetyl-CoA (M00307)
  Lipoic acid biosynthesis, plants and bacteria, octanoyl-ACP => dihydrolipoyl-E2/H (M00881)
